UDP-N-acetyl-alpha-D-glucosamine biosynthesis in Micractinium conductrix

Class: Nucleotide-sugar biosynthesis. Proteins placed by automatic annotation (unreviewed entries).

Sub-pathway: N-acetyl-alpha-D-glucosamine 1-phosphate from alpha-D-glucosamine 6-phosphate (route I)
Step 1 of 2: glucosamine-phosphate N-acetyltransferase (EC 2.3.1.4). Genes: C2E20_3986 (A0A2P6VFK9)
  D-glucosamine 6-phosphate + acetyl-CoA = N-acetyl-D-glucosamine 6-phosphate + CoA + H(+) [RHEA:10292]
Step 2 of 2: phosphoacetylglucosamine mutase (EC 5.4.2.3). Genes: C2E20_4482 (A0A2P6VDG2)
  N-acetyl-alpha-D-glucosamine 1-phosphate = N-acetyl-D-glucosamine 6-phosphate [RHEA:23804]

Not placed at a step:
Other members. Genes: C2E20_1215 (A0A2P6VN27)
